# Cellular respiration > oxidative phosphorylation > cytochrome c oxidase complex > accessory assembly components > membrane insertase component COX18/Oxa1

Organism: Oryza sativa ssp. indica
Source: MapMan bin assignment (PLAZA 5.0)

Genes assigned to this bin (2):
- OsR498G0305121100.01
- OsR498G1019058300.01

Identifier: 2.4.5.2.6
Parent bin: Cellular respiration > oxidative phosphorylation > cytochrome c oxidase complex > accessory assembly components
